# Protein modification > phosphorylation > CAMK protein kinase superfamily > SNF1-related SnRK1 kinase complex

Organism: Oryza sativa ssp. japonica
Source: MapMan bin assignment (PLAZA 5.0)

Protein modification > phosphorylation > CAMK protein kinase superfamily > SNF1-related SnRK1 kinase complex > catalytic subunit alpha (4):
LOC4345873 LOC4332495 LOC4342639 LOC4339410

Protein modification > phosphorylation > CAMK protein kinase superfamily > SNF1-related SnRK1 kinase complex > regulatory subunit beta (4):
LOC4339173 LOC4346871 LOC4344345 LOC4332663

Protein modification > phosphorylation > CAMK protein kinase superfamily > SNF1-related SnRK1 kinase complex > regulatory subunit gamma (3):
LOC4326596 LOC4327751 LOC4335640

Protein modification > phosphorylation > CAMK protein kinase superfamily > SNF1-related SnRK1 kinase complex > regulatory subunit betagamma (1):
LOC4334839

Identifier: 18.4.5.1
Parent bin: Protein modification > phosphorylation > CAMK protein kinase superfamily
Child terms with annotated genes: Protein modification > phosphorylation > CAMK protein kinase superfamily > SNF1-related SnRK1 kinase complex > catalytic subunit alpha (4); Protein modification > phosphorylation > CAMK protein kinase superfamily > SNF1-related SnRK1 kinase complex > regulatory subunit beta (4); Protein modification > phosphorylation > CAMK protein kinase superfamily > SNF1-related SnRK1 kinase complex > regulatory subunit gamma (3); Protein modification > phosphorylation > CAMK protein kinase superfamily > SNF1-related SnRK1 kinase complex > regulatory subunit betagamma (1)
